Protein modification > phosphorylation > protein serine/threonine phosphatase superfamily > PPM/PP2C Mn/Mg-dependent phosphatase families
Musa acuminata, MapMan bin assignment (PLAZA 5.0)

Identifier: 18.4.25.2
Parent bin: Protein modification > phosphorylation > protein serine/threonine phosphatase superfamily
Child terms with annotated genes: Protein modification > phosphorylation > protein serine/threonine phosphatase superfamily > PPM/PP2C Mn/Mg-dependent phosphatase families > clade A phosphatase (15); Protein modification > phosphorylation > protein serine/threonine phosphatase superfamily > PPM/PP2C Mn/Mg-dependent phosphatase families > clade J phosphatase (1); Protein modification > phosphorylation > protein serine/threonine phosphatase superfamily > PPM/PP2C Mn/Mg-dependent phosphatase families > clade B phosphatase (6); Protein modification > phosphorylation > protein serine/threonine phosphatase superfamily > PPM/PP2C Mn/Mg-dependent phosphatase families > clade C phosphatase (10); Protein modification > phosphorylation > protein serine/threonine phosphatase superfamily > PPM/PP2C Mn/Mg-dependent phosphatase families > clade D phosphatase (18); Protein modification > phosphorylation > protein serine/threonine phosphatase superfamily > PPM/PP2C Mn/Mg-dependent phosphatase families > clade E phosphatase (14); Protein modification > phosphorylation > protein serine/threonine phosphatase superfamily > PPM/PP2C Mn/Mg-dependent phosphatase families > clade F phosphatase (20); Protein modification > phosphorylation > protein serine/threonine phosphatase superfamily > PPM/PP2C Mn/Mg-dependent phosphatase families > clade G phosphatase (DBP) (13); Protein modification > phosphorylation > protein serine/threonine phosphatase superfamily > PPM/PP2C Mn/Mg-dependent phosphatase families > clade H phosphatase (8); Protein modification > phosphorylation > protein serine/threonine phosphatase superfamily > PPM/PP2C Mn/Mg-dependent phosphatase families > clade I phosphatase (3)

Protein modification > phosphorylation > protein serine/threonine phosphatase superfamily > PPM/PP2C Mn/Mg-dependent phosphatase families > clade A phosphatase (15):
Ma02_g11220, Ma02_g21860, Ma03_g18730, Ma03_g27460, Ma03_g33240, Ma05_g31380, Ma06_g16710, Ma07_g25420, Ma08_g04170, Ma08_g05560, Ma08_g12880, Ma10_g14560, Ma11_g02070, Ma11_g20360, Ma11_g22370

Protein modification > phosphorylation > protein serine/threonine phosphatase superfamily > PPM/PP2C Mn/Mg-dependent phosphatase families > clade J phosphatase (1):
Ma02_g10780

Protein modification > phosphorylation > protein serine/threonine phosphatase superfamily > PPM/PP2C Mn/Mg-dependent phosphatase families > clade B phosphatase (6):
Ma05_g07100, Ma06_g14170, Ma06_g18880, Ma07_g15490, Ma08_g11910, Ma10_g11220

Protein modification > phosphorylation > protein serine/threonine phosphatase superfamily > PPM/PP2C Mn/Mg-dependent phosphatase families > clade C phosphatase (10):
Ma11_g21290, Ma02_g18090, Ma08_g14730, Ma10_g06040, Ma09_g03930, Ma10_g12580, Ma10_g20080, Ma05_g13800, Ma06_g35190, Ma05_g31460

Protein modification > phosphorylation > protein serine/threonine phosphatase superfamily > PPM/PP2C Mn/Mg-dependent phosphatase families > clade D phosphatase (18):
Ma03_g02100, Ma02_g23390, Ma08_g13790, Ma10_g13500, Ma03_g00530, Ma09_g24570, Ma06_g12640, Ma05_g11280, Ma08_g14140, Ma11_g12540, Ma04_g04890, Ma04_g14200, Ma02_g04010, Ma01_g19790, Ma06_g17030, Ma07_g04010, Ma03_g27960, Ma06_g24370

Protein modification > phosphorylation > protein serine/threonine phosphatase superfamily > PPM/PP2C Mn/Mg-dependent phosphatase families > clade E phosphatase (14):
Ma02_g17480, Ma03_g03910, Ma04_g01520, Ma05_g24790, Ma06_g29660, Ma07_g09070, Ma07_g23790, Ma08_g10140, Ma08_g16360, Ma08_g28980, Ma09_g01780, Ma09_g07150, Ma09_g24960, Ma11_g18970

Protein modification > phosphorylation > protein serine/threonine phosphatase superfamily > PPM/PP2C Mn/Mg-dependent phosphatase families > clade F phosphatase (20):
Ma01_g01270, Ma02_g06510, Ma03_g03300, Ma03_g33230, Ma04_g08540, Ma04_g30710, Ma05_g19640, Ma05_g25090, Ma06_g03540, Ma06_g05400, Ma06_g11860, Ma07_g17130, Ma07_g25970, Ma08_g03480, Ma08_g19580, Ma08_g25520, Ma08_g28570, Ma10_g10170, Ma10_g24520, Ma10_g25650

Protein modification > phosphorylation > protein serine/threonine phosphatase superfamily > PPM/PP2C Mn/Mg-dependent phosphatase families > clade G phosphatase (DBP) (13):
Ma03_g08340, Ma03_g12980, Ma04_g32440, Ma05_g11500, Ma05_g17200, Ma07_g08460, Ma07_g22420, Ma08_g22950, Ma09_g24350, Ma10_g02790, Ma10_g28320, Ma11_g10690, Ma11_g20640

Protein modification > phosphorylation > protein serine/threonine phosphatase superfamily > PPM/PP2C Mn/Mg-dependent phosphatase families > clade H phosphatase (8):
Ma02_g00310, Ma05_g25400, Ma07_g12800, Ma08_g10220, Ma08_g17620, Ma08_g32050, Ma10_g25040, Ma11_g11060

Protein modification > phosphorylation > protein serine/threonine phosphatase superfamily > PPM/PP2C Mn/Mg-dependent phosphatase families > clade I phosphatase (3):
Ma04_g12790, Ma06_g05560, Ma10_g23890
